A KEGG organism pathway
Organism: Macrococcoides caseolyticum (Prokaryotes > Bacteria > Bacilli > Macrococcoides)
The steps and any description are KEGG's general ones. This genome's genes are matched to them by orthology.

## Reactions
L-Methionine => S-Adenosyl-L-methionine. Orthophosphate + Diphosphate + S-Adenosyl-L-methionine <=> ATP + L-Methionine + H2O (R00177, EC 2.5.1.6). Catalysed by S-adenosylmethionine synthetase: metK (MCCL_1498).
3-Dehydroshikimate => 3,5-Dehydroshikimate. 3-Dehydroshikimate + NADP+ <=> 3,5-Dehydroshikimate + NADPH + H+ (R12885, EC 1.1.1.25). Catalysed by shikimate dehydrogenase: MCCL_1245.

This pathway is Biosynthesis of various plant secondary metabolites - Macrococcoides caseolyticum.
KEGG pathway mcl00999
Class: Metabolism > Biosynthesis of other secondary metabolites
